MapMan bin: RNA processing > RNA surveillance > mRNA deadenylation-dependent decay > mRNA helicase (DHH1/DDX6)
Species: Setaria viridis
Database: MapMan bin assignment (PLAZA 5.0)
Identifier: 16.4.2.6
Parent bin: RNA processing > RNA surveillance > mRNA deadenylation-dependent decay

Genes assigned to this bin (3):
- LOC117863822 (DEAD-box ATP-dependent RNA helicase 6)
- LOC117864019 (DEAD-box ATP-dependent RNA helicase 8)
- LOC117836305 (DEAD-box ATP-dependent RNA helicase 12)
